Cell division > meiotic recombination > meiotic crossover > class I interference-sensitive crossover pathway > accessory HEI10-interacting protein (HEIP1)
Oryza sativa Japonica Group, MapMan bin assignment (MapMan store resource 541)

Identifier: 13.3.5.1.8
Parent bin: Cell division > meiotic recombination > meiotic crossover > class I interference-sensitive crossover pathway

Genes assigned to this bin (1):
- LOC9272035 (uncharacterized LOC9272035)
